Organism: Marchantia polymorpha
Source: MapMan bin assignment (MapMan store resource 538)

Genes assigned to this bin (1):
- mapoly0143s0027

MapMan bin: Protein biosynthesis > ribosome biogenesis > small ribosomal subunit (SSU) > SSU processome > pre-40S ribosomal subunit nuclear assembly > assembly factor (Sof1)
Identifier: 17.1.3.2.1.7
Parent bin: Protein biosynthesis > ribosome biogenesis > small ribosomal subunit (SSU) > SSU processome > pre-40S ribosomal subunit nuclear assembly
